One subsystem of 16bestgem Pylaiella littoralis, a genome-scale metabolic model of Pylaiella littoralis: 3 reactions and 16 genes.

1. 5'-nucleotidase
   GMP + H2O => guanosine + phosphate  (cytosol)
   Genes: (P_littoralis_Contig241_31_1) or (P_littoralis_Contig26_68_2) or (P_littoralis_Contig10_256_4) or (P_littoralis_Contig142_117_4 and P_littoralis_Contig288_51_1) or (P_littoralis_Contig96_51_2) or (P_littoralis_Contig570_13_9) or (P_littoralis_Contig161_8_5) or (P_littoralis_Contig162_36_1) or (P_littoralis_Contig199_27_4) or (P_littoralis_Contig164_52_1)

2. purine nucleosidase
   xanthosine + H2O => D-ribofuranose + xanthine  (cytosol)
   Genes: (P_littoralis_Contig733_19_5) or (P_littoralis_Contig142_56_1) or (P_littoralis_Contig390_17_2)

3. xanthine:NAD+ oxidoreductase
   xanthine + NAD+ + H2O <=> urate + NADH + H+  (cytosol)
   Genes: (P_littoralis_Contig974_13_4) or (P_littoralis_Contig215_54_1)

Genes: P_littoralis_Contig241_31_1, P_littoralis_Contig26_68_2, P_littoralis_Contig10_256_4, P_littoralis_Contig142_117_4, P_littoralis_Contig288_51_1, P_littoralis_Contig96_51_2, P_littoralis_Contig570_13_9, P_littoralis_Contig161_8_5, P_littoralis_Contig162_36_1, P_littoralis_Contig199_27_4, P_littoralis_Contig164_52_1, P_littoralis_Contig733_19_5, P_littoralis_Contig142_56_1, P_littoralis_Contig390_17_2, P_littoralis_Contig974_13_4, P_littoralis_Contig215_54_1

Subsystem: guanosine nucleotides degradation I